# Biotin metabolism - Isoptericola variabilis
KEGG pathway iva00780
Organism: Isoptericola variabilis (Prokaryotes > Bacteria > Actinomycetota > Isoptericola)
Genes are placed on KEGG's reference pathway by orthology. The organism may not use every step.
Class: Metabolism > Metabolism of cofactors and vitamins

Biotin (vitamin H or vitamin B7) is the essential cofactor of biotin-dependent carboxylases, such as pyruvate carboxylase and acetyl-CoA carboxylase. Mammals cannot synthesize biotin, while in bacteria, fungi, and plants it is synthesized from pimelate thioester through different pathways. In E. coli and many organisms, pimelate thioester is derived from malonyl-ACP. The pathway starts with the methylation to malonyl-ACP methyl ester, followed by the fatty acid chain elongation cycle to form pimeloyl-ACP methyl ester, which is then demethylated to form pimeloyl-ACP. Pimeloyl-ACP is converted to biotin through the final four steps in the biotin bicyclic ring assembly, which are conserved among biotin-producing organisms. In B. subtilis, biotin is derived from pimeloyl-ACP formed by oxidative cleavage of long-chain acyl-ACPs. Some bacteria synthesize biotin from pimeloyl-CoA derived from pimelate. Biotin is covalently attached to biotin-dependent carboxylase by biotin protein ligase, also known as holocarboxylase synthase in mammals, to form an active holocarboxylase. After degradation of the biotinylated carboxylase into biocytin, it is further degraded by biotinidase to release free biotin, which is recycled in holocarboxylase synthesis. Biotin is catabolized by beta-oxidation of the valeric acid side chain or oxidation of sulfur in the heterocyclic ring.

## Reactions
Malonyl-[acp] methyl ester => 3-Ketoglutaryl-[acp] methyl ester. Malonyl-[acp] methyl ester + Malonyl-[acyl-carrier protein] <=> 3-Ketoglutaryl-[acp] methyl ester + CO2 + Acyl-carrier protein (R10115, EC 2.3.1.179). Catalysed by 3-oxoacyl-[acyl-carrier-protein] synthase II: Isova_0085, Isova_1921.
3-Ketoglutaryl-[acp] methyl ester => 3-Hydroxyglutaryl-[acp] methyl ester. 3-Ketoglutaryl-[acp] methyl ester + NADPH + H+ <=> 3-Hydroxyglutaryl-[acp] methyl ester + NADP+ (R10116, EC 1.1.1.100). Catalysed by 3-oxoacyl-[acyl-carrier protein] reductase: Isova_0333, Isova_1408.
Glutaryl-[acp] methyl ester => 3-Ketopimeloyl-[acp] methyl ester. Glutaryl-[acp] methyl ester + Malonyl-[acyl-carrier protein] <=> 3-Ketopimeloyl-[acp] methyl ester + CO2 + Acyl-carrier protein (R10119, EC 2.3.1.179). Catalysed by 3-oxoacyl-[acyl-carrier-protein] synthase II: Isova_0085, Isova_1921.
3-Ketopimeloyl-[acp] methyl ester => 3-Hydroxypimeloyl-[acp] methyl ester. 3-Ketopimeloyl-[acp] methyl ester + NADPH + H+ <=> 3-Hydroxypimeloyl-[acp] methyl ester + NADP+ (R10120, EC 1.1.1.100). Catalysed by 3-oxoacyl-[acyl-carrier protein] reductase: Isova_0333, Isova_1408.
Biotin => Biotinyl-5'-AMP. ATP + Biotin <=> Diphosphate + Biotinyl-5'-AMP (R01074, EC 6.3.4.15). Catalysed by BirA family transcriptional regulator, biotin operon repressor / biotin---[acetyl-CoA-carboxylase] ligase: Isova_0991.
Biotinyl-5'-AMP => Holo-[carboxylase]. Biotinyl-5'-AMP + Apo-[carboxylase] <=> AMP + Holo-[carboxylase] (R05145, EC 6.3.4.15). Catalysed by BirA family transcriptional regulator, biotin operon repressor / biotin---[acetyl-CoA-carboxylase] ligase: Isova_0991.

## Compounds on the reference map, across all species
L-Lysine; Urea; Biotin; 7,8-Diaminononanoate; Pimeloyl-CoA; 8-Amino-7-oxononanoate; Malonyl-[acyl-carrier protein]; Biotinyl-CoA; Dethiobiotin; Pimelate; Biocytin; Biotinyl-5'-AMP; Holo-[carboxylase]; Malonyl-[acp] methyl ester; Pimeloyl-[acyl-carrier protein]; Pimeloyl-[acyl-carrier protein] methyl ester; 3-Ketoglutaryl-[acp] methyl ester; 3-Hydroxyglutaryl-[acp] methyl ester; Enoylglutaryl-[acp] methyl ester; Glutaryl-[acp] methyl ester; 3-Ketopimeloyl-[acp] methyl ester; 3-Hydroxypimeloyl-[acp] methyl ester; Enoylpimeloyl-[acp] methyl ester; Bisnorbiotin; Tetranorbiotin; Biotin sulfoxide; Biotin sulfone; Long-chain acyl-[acyl-carrier protein]
